# Glutathione metabolism - Clavibacter quasicaliforniensis A4868
KEGG pathway cqs00480
Organism: Clavibacter quasicaliforniensis A4868
Derived from the reference map by orthology, which does not show that the pathway is active here.
Only part of this genome's gene assignments is listed here.
Class: Metabolism > Metabolism of other amino acids

## Reactions
  NADP+ => NADPH. 6-Phospho-D-gluconate + NADP+ <=> D-Ribulose 5-phosphate + CO2 + NADPH + H+ (R01528, EC 1.1.1.44). Catalysed by 6-phosphogluconate dehydrogenase: gnd (NL142_00015), gndA (NL142_11865).
